Organism: Mesorhizobium neociceri. Proteins placed by automatic annotation (unreviewed entries).

Sub-pathway: D-ribose 5-phosphate from D-ribulose 5-phosphate (non-oxidative stage)
Step 1 of 1: ribose-5-phosphate isomerase (EC 5.3.1.6). Genes: rpiA (H0241_08380, A0A838B2G2)
  aldehydo-D-ribose 5-phosphate = D-ribulose 5-phosphate [RHEA:14657]

Sub-pathway: D-glyceraldehyde 3-phosphate and beta-D-fructose 6-phosphate from D-ribose 5-phosphate and D-xylulose 5-phosphate (non-oxidative stage)
Step 2 of 3: transaldolase (EC 2.2.1.2). Genes: fsa (H0241_30555, A0A838BDA6)
  D-sedoheptulose 7-phosphate + D-glyceraldehyde 3-phosphate = D-erythrose 4-phosphate + beta-D-fructose 6-phosphate [RHEA:17053]

Sub-pathway: D-ribulose 5-phosphate from D-glucose 6-phosphate (oxidative stage)
Step 1 of 3: glucose-6-phosphate dehydrogenase (NADP(+)) (EC 1.1.1.49); glucose-6-phosphate dehydrogenase [NAD(P)(+)] (EC 1.1.1.363). Genes: zwf (H0241_15580, A0A838B6G1), zwf (H0241_27685, A0A838BC11)
  D-glucose 6-phosphate + NADP(+) = 6-phospho-D-glucono-1,5-lactone + NADPH + H(+) [RHEA:15841]
Step 2 of 3: 6-phosphogluconolactonase (EC 3.1.1.31). Genes: pgl (H0241_15585, A0A838B696)
  6-phospho-D-glucono-1,5-lactone + H2O = 6-phospho-D-gluconate + H(+) [RHEA:12556]
Step 3 of 3: phosphogluconate dehydrogenase (NADP(+)-dependent, decarboxylating) (EC 1.1.1.44). Genes: gndA (H0241_20680, A0A838B9K7)
  6-phospho-D-gluconate + NADP(+) = D-ribulose 5-phosphate + CO2 + NADPH [RHEA:10116]

Not placed at a step:
Other members. Genes: gnd (H0241_27690, A0A838BBQ7)

Pathway: pentose phosphate pathway (carbohydrate degradation) in Mesorhizobium neociceri.
